Asparagine degradation I

Organism: Quercus lobata
Source: Plant Reactome R-QLO-1119393; GO: obsolete L-asparagine catabolic process via L-aspartate (GO:0033345)

Inferred computationally, by protein orthology, from the curated rice pathway; names of forms and residue numbers follow that pathway's proteins.

Part of: Amino acid catabolism

Steps in order:

1. Asparaginase
Equation: H2O + L-Asn => L-Asp + NH3
Compartment: cytosol
Enzyme or catalyst: asparaginase, asparaginase activity (EC 3.5.1.1)
Where:
  L-Asn = L-asparagine zwitterion
  L-Asp = L-aspartate(1-)
  asparaginase = any of LOC115958033, Homologues of L-asparaginase precursor protein (LOC_OS04G46370.1), Homologues of asparaginase (LOC_Os03g40070), ASPGB1
  Homologues of L-asparaginase precursor protein (LOC_OS04G46370.1) = any of LOC115992755, LOC115992871
  Homologues of asparaginase (LOC_Os03g40070) = any of LOC115965773, LOC115964627
Followed by: step 2
Leads on, in another pathway, to: Aspartate aminotransferase (in Aspartate biosynthesis I); Conversion of L-Glu to L-Asp (in Asparagine biosynthesis)

2. Aspartate aminotransferase
Equation: L-Asp + 2OG => L-Glu + OA
Compartment: cytosol
Where:
  2OG = 2-oxoglutarate(2-)
  L-Glu = L-glutamate(1-)
  OA = oxaloacetate(2-)

Participating genes (6): ASPGB1, LOC115958033, LOC115964627, LOC115965773, LOC115992755, LOC115992871